Purine nucleoside salvage in Zygosaccharomyces mellis

Class: Purine metabolism. Proteins placed by automatic annotation (unreviewed entries).

Member: purine-nucleoside phosphorylase (EC 2.4.2.1). Genes: PNP1 (ZYGM_002036, A0A4C2E9B8)
  a purine D-ribonucleoside + phosphate = a purine nucleobase + alpha-D-ribose 1-phosphate [RHEA:19805]
